A KEGG organism pathway
Organism: Francisella halioticida (Prokaryotes > Bacteria > other Gammaproteobacteria > Francisella)
Genes are placed on KEGG's reference pathway by orthology. The organism may not use every step.

Reactions:
  L-Aspartate => 4-Phospho-L-aspartate. ATP + L-Aspartate <=> ADP + 4-Phospho-L-aspartate (R00480, EC 2.7.2.4). Catalysed by aspartate kinase: CDV26_01795; bifunctional aspartokinase / homoserine dehydrogenase 1: CDV26_08465.
  Pyruvate + L-Aspartate 4-semialdehyde => (2S,4S)-4-Hydroxy-2,3,4,5-tetrahydrodipicolinate. L-Aspartate 4-semialdehyde + Pyruvate <=> (2S,4S)-4-Hydroxy-2,3,4,5-tetrahydrodipicolinate + H2O (R10147, EC 4.3.3.7). Catalysed by 4-hydroxy-tetrahydrodipicolinate synthase: CDV26_01805.
  (2S,4S)-4-Hydroxy-2,3,4,5-tetrahydrodipicolinate => 2,3,4,5-Tetrahydrodipicolinate. 2,3,4,5-Tetrahydrodipicolinate + NAD+ + H2O <=> (2S,4S)-4-Hydroxy-2,3,4,5-tetrahydrodipicolinate + NADH + H+ (R04198, EC 1.17.1.8). Catalysed by 4-hydroxy-tetrahydrodipicolinate reductase: CDV26_01800.
  (2S,4S)-4-Hydroxy-2,3,4,5-tetrahydrodipicolinate => 2,3,4,5-Tetrahydrodipicolinate. 2,3,4,5-Tetrahydrodipicolinate + NADP+ + H2O <=> (2S,4S)-4-Hydroxy-2,3,4,5-tetrahydrodipicolinate + NADPH + H+ (R04199, EC 1.17.1.8). Catalysed by 4-hydroxy-tetrahydrodipicolinate reductase: CDV26_01800.

Other genes on the map:
  asd (CDV26_08470): aspartate-semialdehyde dehydrogenase [K00133; EC 1.2.1.11]

The pathway described above: Monobactam biosynthesis - Francisella halioticida
KEGG pathway fha00261
Class: Metabolism > Biosynthesis of other secondary metabolites

Monobactams are beta-lactam antibiotics containing a monocyclic beta-lactam nucleus, which is structurally different from penicillin and cephalosporin core structures with another fused ring. This diagram shows biosynthesis of nocardicin A, a naturally occurring monobactam, via the pentapeptide formed by condensation of L-4-hydroxyphenylglycine (L-pHPG), L-arginine and L-serine. Other naturally occurring monobactams are also shown but the biosynthetic pathway is not yet fully characterized. Sulfazecin and other 3-aminomonobactamic acid derivatives are derived from serine or threonine, and tabtoxinine-beta-lactam is a phytotoxin. Aztreonam, a synthetic monobactam originally isolated as SQ 26,180 from Chromobacterium violaceum, is the first clinically used monobactam.
